Organism: Lactuca sativa
Source: MapMan bin assignment (PLAZA 5.0)

Genes assigned to this bin (1):
- Lsat_1_v5_gn_5_45360

MapMan bin: RNA processing > RNA modification > tRNA methylation > tRNA cytidine-methyltransferase (TRM4)
Identifier: 16.5.7.9
Parent bin: RNA processing > RNA modification > tRNA methylation
